A KEGG organism pathway
Organism: Dendronephthya gigantea (soft corals) (Eukaryotes > Animals > other Eumetazoa > Cnidarians)
Projected from a reference pathway through KEGG orthologs, so not all of it need apply to this organism.

[Reaction sequence 1 (genes listed for only part of it)]
1) D-Glucose 1-phosphate => UDP-glucose. UTP + D-Glucose 1-phosphate <=> Diphosphate + UDP-glucose (R00289, EC 2.7.7.9). Catalysed by UTP--glucose-1-phosphate uridylyltransferase: 114520031, 114542511.
2) UDP-glucose => UDP-glucuronate. UDP-glucose + H2O + 2 NAD+ <=> UDP-glucuronate + 2 NADH + 2 H+ (R00286, EC 1.1.1.22). Catalysed by UDPglucose 6-dehydrogenase: 114518035.
3) UDP-glucuronate <=> beta-D-Glucuronoside. UDP-glucuronate + ROH <=> UDP + beta-D-Glucuronoside (R01383, EC 2.4.1.17). Catalysed by glucuronosyltransferase: 114520724, 114520725, 114520726, 114520727, 114520728, 114523554, 114537783, 114537784, 114537939, 114537940.
4) beta-D-Glucuronoside => D-Glucuronate. H2O + beta-D-Glucuronoside <=> D-Glucuronate + Alcohol (R01478, EC 3.2.1.31). Catalysed by beta-glucuronidase: 114520435.
5) D-Glucuronate <=> L-Gulonate. L-Gulonate + NADP+ <=> D-Glucuronate + NADPH + H+ (R01481, EC 1.1.1.2). Catalysed by alcohol dehydrogenase (NADP+): 114526247, 114539805.
6) L-Gulonate <=> L-Gulono-1,4-lactone. Reaction R02933. No gene is listed for this step.
7) L-Gulono-1,4-lactone => Ascorbate. L-Gulono-1,4-lactone + Oxygen <=> L-xylo-Hexulonolactone + Hydrogen peroxide (R03184, EC 1.1.3.8). Catalysed by L-gulonolactone oxidase: 114518388. Then: Ascorbate <=> L-xylo-Hexulonolactone (R00647). Non-enzymatic. Alternatively: L-Gulono-1,4-lactone + Oxygen <=> Ascorbate + Hydrogen peroxide (R10053, EC 1.1.3.8). Catalysed by L-gulonolactone oxidase: 114518388.

[Reaction sequence 2 (genes listed for only part of it)]
1) myo-Inositol => D-Glucuronate. myo-Inositol + Oxygen <=> D-Glucuronate + H2O (R01184, EC 1.13.99.1). Catalysed by inositol oxygenase: 114520514.
2) D-Glucuronate <=> D-Glucuronate 1-phosphate. ATP + D-Glucuronate <=> ADP + D-Glucuronate 1-phosphate (R01476, EC 2.7.1.43). Catalysed by glucuronokinase: 114523348.
3) D-Glucuronate 1-phosphate => UDP-glucuronate. Reaction R01381. No gene is listed for this step.

[Further reactions]
- L-Galactose => L-Galactono-1,4-lactone. L-Galactose + NAD+ <=> L-Galactono-1,4-lactone + NADH + H+ (R07675, EC 1.1.1.122). Catalysed by D-threo-aldose 1-dehydrogenase: 114518255.
- UDP-glucuronate => D-Glucuronate. UDP-glucuronate + H2O <=> UDP + D-Glucuronate (R08615, EC 2.4.1.17). Catalysed by glucuronosyltransferase: 114520724, 114520725, 114520726, 114520727, 114520728, 114523554, 114537783, 114537784, 114537939, 114537940.
- D-Glucuronolactone <=> D-Glucarate. D-Glucuronolactone + NAD+ + 2 H2O <=> D-Glucarate + NADH + H+ (R02957, EC 1.2.1.3). Catalysed by aldehyde dehydrogenase (NAD+): 114521378, 114521496, 114523193, 114530915; aldehyde dehydrogenase family 9 member A1: 114518896; aldehyde dehydrogenase family 7 member A1: 114529315, 114541012.
- 2,5-Dioxopentanoate <=> 2-Oxoglutarate. 2,5-Dioxopentanoate + NADP+ + H2O <=> 2-Oxoglutarate + NADPH + H+ (R00264, EC 1.2.1.3). Catalysed by aldehyde dehydrogenase (NAD+): 114521378, 114521496, 114523193, 114530915.

[Other genes on the map]
- 114525421: laccase-4-like
- 114525422: laccase-2-like

This pathway is Ascorbate and aldarate metabolism - Dendronephthya gigantea (soft corals).
KEGG pathway dgt00053
Class: Metabolism > Carbohydrate metabolism
